Organism: Oryza sativa Japonica Group
Source: MapMan bin assignment (MapMan store resource 541)

Genes assigned to this bin (1):
- LOC4348832 (uncharacterized LOC4348832)

MapMan bin: Protein homeostasis > ubiquitin-proteasome system > ubiquitin-fold protein conjugation > Cullin-based ubiquitylation complexes > CUL4-DDB1 E3 ubiquitin ligase complexes > substrate adaptor activities > substrate adaptor (OZS3)
Identifier: 19.2.2.8.3.4.1
Parent bin: Protein homeostasis > ubiquitin-proteasome system > ubiquitin-fold protein conjugation > Cullin-based ubiquitylation complexes > CUL4-DDB1 E3 ubiquitin ligase complexes > substrate adaptor activities
